Alanine and Aspartate Metabolism in Corynebacterium imitans DSM 44264
Subsystem of EMBL GEMs Corynebacterium imitans DSM 44264, a genome-scale metabolic model of Corynebacterium imitans DSM 44264. It holds 8 reactions and 8 genes.
The model file names no subsystems; reactions are grouped by the subsystem or pathway that their identifiers have in BiGG, VMH, KEGG or MetaCyc, so a group may be only a fragment of its pathway.

1. Alanine racemase, EC 5.1.1.1
   L-Alanine <=> D-Alanine  (cytosol)
   Genes: WP_038593732.1

2. D-Amino acid dehydrogenase, EC 1.4.99.1
   D-Alanine + FAD + H2O => FADH2 + Ammonium + Pyruvate  (cytosol)
   Genes: WP_038590993.1

3. L-alanine transaminase, EC 2.6.1.2
   2-Oxoglutarate + L-Alanine <=> L-Glutamate + Pyruvate  (cytosol)
   Genes: WP_038592748.1

4. Aspartate transaminase, EC 2.6.1.1
   2-Oxoglutarate + L-Aspartate <=> L-Glutamate + Oxaloacetate  (cytosol)
   Genes: WP_038592748.1 or WP_051904851.1

5. E L-alanine-alpha-keto acid aminotransferase, EC 2.6.1.12
   L-Alanine + Oxaloacetate <=> L-Aspartate + Pyruvate  (cytosol)
   Genes: WP_038587704.1

6. Asparagine synthase (glutamine-hydrolysing), EC 6.3.5.4
   L-Aspartate + ATP + L-Glutamine + H2O => AMP + L-Asparagine + L-Glutamate + H+ + Diphosphate  (cytosol)
   Genes: WP_038591560.1

7. L-asparaginase, EC 3.5.1.38
   L-Asparagine + H2O => L-Aspartate + Ammonium  (cytosol)
   Genes: WP_038591450.1

8. L-aspartase, EC 4.3.1.1
   L-Aspartate => Fumarate + Ammonium  (cytosol)
   Genes: WP_084674283.1